Pentose phosphate pathway in Marinomonas mediterranea MMB-1

Class: Carbohydrate degradation. Proteins placed by automatic annotation (unreviewed entries).

Sub-pathway: D-ribose 5-phosphate from D-ribulose 5-phosphate (non-oxidative stage)
Step 1 of 1: ribose-5-phosphate isomerase (EC 5.3.1.6). Genes: rpiA (Marme_3752, F2JWU5)
  aldehydo-D-ribose 5-phosphate = D-ribulose 5-phosphate [RHEA:14657]

Sub-pathway: D-glyceraldehyde 3-phosphate and beta-D-fructose 6-phosphate from D-ribose 5-phosphate and D-xylulose 5-phosphate (non-oxidative stage)
Step 2 of 3: transaldolase (EC 2.2.1.2). Genes: tal (Marme_1806, F2K1D1)
  D-sedoheptulose 7-phosphate + D-glyceraldehyde 3-phosphate = D-erythrose 4-phosphate + beta-D-fructose 6-phosphate [RHEA:17053]

Sub-pathway: D-ribulose 5-phosphate from D-glucose 6-phosphate (oxidative stage)
Step 1 of 3: glucose-6-phosphate dehydrogenase (NADP(+)) (EC 1.1.1.49); glucose-6-phosphate dehydrogenase [NAD(P)(+)] (EC 1.1.1.363). Genes: zwf (Marme_1041, F2JT98)
  D-glucose 6-phosphate + NADP(+) = 6-phospho-D-glucono-1,5-lactone + NADPH + H(+) [RHEA:15841]
Step 3 of 3: phosphogluconate dehydrogenase (NADP(+)-dependent, decarboxylating) (EC 1.1.1.44). Genes: Marme_3305 (F2K480)
  6-phospho-D-gluconate + NADP(+) = D-ribulose 5-phosphate + CO2 + NADPH [RHEA:10116]
